Path2Models BMID000000141642: Purine metabolism
Organism: Naegleria gruberi strain NEG-M
60 reactions and 69 genes.
The model assigns no subsystems; reactions are grouped by the KEGG pathway of their KEGG reaction, so a group may be only a fragment of its pathway. Arrows are two-way because the pipeline did not curate directions.

1. ATP:pyruvate 2-O-phosphotransferase, EC 2.7.1.40
   pyruvate + ATP <=> H(+) + ADP + phosphoenolpyruvate  (intracellular)
   Genes: NAEGRDRAFT_78488 or NAEGRDRAFT_29950 or NAEGRDRAFT_33146 or NAEGRDRAFT_72250

2. GTP:pyruvate 2-O-phosphotransferase, EC 2.7.1.40
   H(+) + pyruvate + GTP <=> H(+) + GDP(2-) + phosphoenolpyruvate  (intracellular)
   Genes: NAEGRDRAFT_78488 or NAEGRDRAFT_29950 or NAEGRDRAFT_33146 or NAEGRDRAFT_72250

3. 2'-Deoxyguanosine 5'-diphosphate:oxidized-thioredoxin 2'-oxidoreductase, EC 1.17.4.1
   thioredoxin + GDP(2-) <=> thioredoxin disulfide + H2O + dGDP  (intracellular)
   Genes: NAEGRDRAFT_31365 or NAEGRDRAFT_56348 or NAEGRDRAFT_58675

4. ATP:dGMP phosphotransferase, EC 2.7.4.12, 2.7.4.8
   dGDP + ADP <=> ATP + dGMP(2-)  (intracellular)
   Genes: NAEGRDRAFT_55119

5. 2'-Deoxyguanosine 5'-monophosphate phosphohydrolase, EC 3.1.3.2, 3.1.3.31, 3.1.3.5, 3.1.3.6, 3.6.1.11
   H2O + dGMP(2-) <=> 2'-deoxyguanosine + phosphate  (intracellular)
   Genes: NAEGRDRAFT_34898

6. ATP:deoxyguanosine 5'-phosphotransferase, EC 2.7.1.113, 2.7.1.74
   H(+) + dGMP(2-) + ADP <=> ATP + 2'-deoxyguanosine  (intracellular)
   Genes: NAEGRDRAFT_34898

7. 2'-Deoxyguanosine 5'-triphosphate diphosphohydrolase, EC 3.5.4.25, 3.6.1.-, 3.6.1.19, 3.6.1.23, 3.6.1.55, 3.6.1.56
   H2O + dGTP(3-) <=> H(+) + diphosphate(3-) + dGMP(2-)  (intracellular)
   Genes: NAEGRDRAFT_34772

8. ATP diphosphate-lyase (cyclizing; 3',5'-cyclic-AMP-forming), EC 4.6.1.1
   ATP <=> diphosphate(3-) + 3',5'-cyclic AMP(1-)  (intracellular)
   Genes: NAEGRDRAFT_50382

9. adenosine 3',5'-phosphate 5'-nucleotidohydrolase, EC 3.1.4.17, 3.1.4.53
   H2O + 3',5'-cyclic AMP(1-) <=> H(+) + AMP  (intracellular)
   Genes: NAEGRDRAFT_29592 or NAEGRDRAFT_78645 or NAEGRDRAFT_80809

10. ATP:polynucleotide adenylyltransferase, EC 2.7.7.19, 2.7.7.48, 2.7.7.6
   ATP + A 3'-phosphopolynucleotide <=> diphosphate(3-) + A 3'-phosphopolynucleotide  (intracellular)
   Genes: NAEGRDRAFT_29098 or NAEGRDRAFT_29241 or NAEGRDRAFT_29266 or NAEGRDRAFT_29724 or NAEGRDRAFT_33993 or NAEGRDRAFT_35014 or NAEGRDRAFT_51024 or NAEGRDRAFT_52042 or NAEGRDRAFT_55898 or NAEGRDRAFT_59892 or NAEGRDRAFT_60598 or NAEGRDRAFT_61034 or NAEGRDRAFT_61596 or NAEGRDRAFT_61926 or NAEGRDRAFT_64024 or NAEGRDRAFT_66106 or NAEGRDRAFT_69676 or NAEGRDRAFT_71611 or NAEGRDRAFT_72143 or NAEGRDRAFT_74650 or NAEGRDRAFT_77856 or NAEGRDRAFT_79527 or NAEGRDRAFT_80573 or NAEGRDRAFT_88233

11. GTP:RNA guanylyltransferase (DNA-directed), EC 2.7.7.48, 2.7.7.6
   A 3'-phosphopolynucleotide + GTP <=> diphosphate(3-) + A 3'-phosphopolynucleotide  (intracellular)
   Genes: NAEGRDRAFT_29098 or NAEGRDRAFT_29241 or NAEGRDRAFT_29266 or NAEGRDRAFT_29724 or NAEGRDRAFT_33993 or NAEGRDRAFT_35014 or NAEGRDRAFT_51024 or NAEGRDRAFT_52042 or NAEGRDRAFT_55898 or NAEGRDRAFT_59892 or NAEGRDRAFT_60598 or NAEGRDRAFT_61034 or NAEGRDRAFT_61596 or NAEGRDRAFT_61926 or NAEGRDRAFT_64024 or NAEGRDRAFT_66106 or NAEGRDRAFT_69676 or NAEGRDRAFT_71611 or NAEGRDRAFT_72143 or NAEGRDRAFT_74650 or NAEGRDRAFT_77856 or NAEGRDRAFT_79527 or NAEGRDRAFT_80573 or NAEGRDRAFT_88233

12. Deoxyadenosine 5'-triphosphate:DNA deoxynucleotidyltransferase (DNA-directed), EC 2.7.7.7
   diphosphate(3-) + DNA <=> dATP + DNA  (intracellular)
   Genes: NAEGRDRAFT_44642 or NAEGRDRAFT_59151 or NAEGRDRAFT_61128 or NAEGRDRAFT_63811 or NAEGRDRAFT_70379 or NAEGRDRAFT_71662 or NAEGRDRAFT_73667 or NAEGRDRAFT_80762 or NAEGRDRAFT_81016

13. ATP:dADP phosphotransferase, EC 2.7.4.6
   ATP + dADP <=> dATP + ADP  (intracellular)
   Genes: NAEGRDRAFT_29950 or NAEGRDRAFT_33146 or NAEGRDRAFT_72250 or NAEGRDRAFT_78488

14. dATP:pyruvate 2-O-phosphotransferase, EC 2.7.1.40
   pyruvate + dATP <=> H(+) + dADP + phosphoenolpyruvate  (intracellular)
   Genes: NAEGRDRAFT_78488 or NAEGRDRAFT_29950 or NAEGRDRAFT_33146 or NAEGRDRAFT_72250

15. 2'-Deoxyadenosine 5'-diphosphate:oxidized-thioredoxin 2'-oxidoreductase, EC 1.17.4.1
   thioredoxin + ADP <=> thioredoxin disulfide + H2O + dADP  (intracellular)
   Genes: NAEGRDRAFT_31365 or NAEGRDRAFT_56348 or NAEGRDRAFT_58675

16. ATP:dAMP phosphotransferase, EC 2.7.4.11, 2.7.4.3
   dADP + ADP <=> ATP + dAMP  (intracellular)
   Genes: NAEGRDRAFT_58410 or NAEGRDRAFT_59279 or NAEGRDRAFT_81301

17. 2'-Deoxyadenosine 5'-monophosphate phosphohydrolase, EC 3.1.3.5
   H2O + dAMP <=> 2'-deoxyadenosine + phosphate  (intracellular)
   Genes: NAEGRDRAFT_34898

18. Deoxyadenosine aminohydrolase, EC 3.5.4.17, 3.5.4.4
   H(+) + H2O + 2'-deoxyadenosine <=> NH4(+) + 2'-deoxyinosine  (intracellular)
   Genes: NAEGRDRAFT_37886 or NAEGRDRAFT_59240 or NAEGRDRAFT_62042

19. AMP aminohydrolase, EC 3.5.4.17, 3.5.4.6
   H(+) + AMP + H2O <=> IMP(2-) + NH4(+)  (intracellular)
   Genes: NAEGRDRAFT_473

20. IMP:L-aspartate ligase (GDP-forming), EC 6.3.4.4
   H(+) + IMP(2-) + L-aspartate(1-) + GTP <=> 2 H(+) + GDP(2-) + N(6)-(1,2-dicarboxylatoethyl)-AMP(4-) + phosphate  (intracellular)
   Genes: NAEGRDRAFT_37097

21. N6-(1,2-dicarboxyethyl)AMP AMP-lyase (fumarate-forming), EC 4.3.2.2
   AMP + fumarate(2-) <=> N(6)-(1,2-dicarboxylatoethyl)-AMP(4-)  (intracellular)
   Genes: NAEGRDRAFT_51920

22. GDP phosphohydrolase, EC 3.6.1.42, 3.6.1.5, 3.6.1.6
   H2O + GDP(2-) <=> H(+) + GMP(3-) + phosphate  (intracellular)
   Genes: NAEGRDRAFT_79292

23. Guanosine 5'-monophosphate phosphohydrolase, EC 3.1.3.1, 3.1.3.2, 3.1.3.25, 3.1.3.31, 3.1.3.5, 3.1.3.6, 3.6.1.11
   guanosine + phosphate <=> GMP(3-) + H2O  (intracellular)
   Genes: NAEGRDRAFT_34898

24. ATP:GMP phosphotransferase, EC 2.7.4.8
   H(+) + GMP(3-) + ATP <=> GDP(2-) + ADP  (intracellular)
   Genes: NAEGRDRAFT_55119

25. ATP:GDP phosphotransferase, EC 2.7.4.6, 2.7.4.8
   H(+) + GTP + ADP <=> ATP + GDP(2-)  (intracellular)
   Genes: NAEGRDRAFT_29950 or NAEGRDRAFT_33146 or NAEGRDRAFT_72250 or NAEGRDRAFT_78488

26. Guanosine 3',5'-cyclic phosphate 5'-nucleotidohydrolase, EC 3.1.4.17, 3.1.4.35
   H2O + 3',5'-cyclic GMP(1-) <=> H(+) + GMP(3-)  (intracellular)
   Genes: NAEGRDRAFT_29592 or NAEGRDRAFT_78645 or NAEGRDRAFT_79752 or NAEGRDRAFT_80809

27. GTP diphosphohydrolase (diphosphate-forming), EC 3.5.4.25, 3.6.1.19, 3.6.1.55, 3.6.1.8, 3.6.1.9
   H2O + GTP <=> H(+) + diphosphate(3-) + GMP(3-)  (intracellular)
   Genes: NAEGRDRAFT_34772

28. GMP:diphosphate 5-phospho-alpha-D-ribosyltransferase, EC 2.4.2.22, 2.4.2.7, 2.4.2.8
   guanine + 5-phosphoribosyl diphosphate <=> diphosphate(3-) + GMP(3-)  (intracellular)
   Genes: NAEGRDRAFT_44236

29. AMP:diphosphate phospho-D-ribosyltransferase, EC 2.4.2.7, 2.4.2.8
   adenine + 5-phosphoribosyl diphosphate <=> diphosphate(3-) + AMP  (intracellular)
   Genes: NAEGRDRAFT_44236

30. Deoxyguanosine 5'-triphosphate:DNA deoxynucleotidyltransferase (DNA-directed), EC 2.7.7.7
   diphosphate(3-) + DNA <=> dGTP(3-) + DNA  (intracellular)
   Genes: NAEGRDRAFT_44642 or NAEGRDRAFT_59151 or NAEGRDRAFT_61128 or NAEGRDRAFT_63811 or NAEGRDRAFT_70379 or NAEGRDRAFT_71662 or NAEGRDRAFT_73667 or NAEGRDRAFT_80762 or NAEGRDRAFT_81016

31. ATP:dGDP phosphotransferase, EC 2.7.4.6
   H(+) + ATP + dGDP <=> dGTP(3-) + ADP  (intracellular)
   Genes: NAEGRDRAFT_29950 or NAEGRDRAFT_33146 or NAEGRDRAFT_72250 or NAEGRDRAFT_78488

32. dGTP:pyruvate 2-O-phosphotransferase, EC 2.7.1.40
   pyruvate + dGTP(3-) <=> H(+) + dGDP + phosphoenolpyruvate  (intracellular)
   Genes: NAEGRDRAFT_78488 or NAEGRDRAFT_29950 or NAEGRDRAFT_33146 or NAEGRDRAFT_72250

33. Inosine 5'-triphosphate pyrophosphohydrolase, EC 3.6.1.-, 3.6.1.19, 3.6.1.8
   H2O + ITP(3-) <=> H(+) + diphosphate(3-) + IMP(2-)  (intracellular)
   Genes: NAEGRDRAFT_34772

34. Inosine 5'-monophosphate phosphohydrolase, EC 3.1.3.1, 3.1.3.31, 3.1.3.5
   inosine + phosphate <=> IMP(2-) + H2O  (intracellular)
   Genes: NAEGRDRAFT_34898

35. IDP phosphohydrolase, EC 3.1.3.2, 3.1.3.31, 3.6.1.15, 3.6.1.42, 3.6.1.5, 3.6.1.6, 3.6.1.9, 3.6.4.9
   H2O + IDP <=> H(+) + IMP(2-) + phosphate  (intracellular)
   Genes: NAEGRDRAFT_79292

36. XTP pyrophosphohydrolase, EC 3.6.1.-, 3.6.1.19
   H(+) + diphosphate(3-) + 5'-xanthylate(2-) <=> XTP(3-) + H2O  (intracellular)
   Genes: NAEGRDRAFT_34772

37. 2'-Deoxyinosine-5'-triphosphate pyrophosphohydrolase, EC 3.6.1.-, 3.6.1.19
   dITP + H2O <=> H(+) + diphosphate(3-) + dIMP  (intracellular)
   Genes: NAEGRDRAFT_34772

38. GTP diphosphate-lyase (cyclizing; 3',5'-cyclic-GMP-forming), EC 4.6.1.1, 4.6.1.2
   diphosphate(3-) + 3',5'-cyclic GMP(1-) <=> GTP  (intracellular)
   Genes: NAEGRDRAFT_50382

39. 1-(5'-Phosphoribosyl)-5-amino-4-imidazolecarboxamide:pyrophosphate phosphoribosyltransferase, EC 2.4.2.7
   5-phosphoribosyl diphosphate + 5-amino-4-imidazolecarboxyamide <=> diphosphate(3-) + 5-amino-1-(5-phospho-D-ribosyl)imidazole-4-carboxamide(2-)  (intracellular)
   Genes: NAEGRDRAFT_44236

40. 1-(5'-Phosphoribosyl)-5-amino-4-(N-succinocarboxamide)-imidazole AMP-lyase, EC 4.3.2.2
   (2S)-2-[5-amino-1-(5-O-phosphonato-beta-D-ribosyl)imidazole-4-carboxamido]succinate <=> 5-amino-1-(5-phospho-D-ribosyl)imidazole-4-carboxamide(2-) + fumarate(2-)  (intracellular)
   Genes: NAEGRDRAFT_51920

41. Adenosine aminohydrolase, EC 3.5.4.4
   H(+) + H2O + adenosine <=> NH4(+) + inosine  (intracellular)
   Genes: NAEGRDRAFT_37886 or NAEGRDRAFT_59240 or NAEGRDRAFT_62042

42. Guanine aminohydrolase, EC 3.5.4.3
   H(+) + H2O + guanine <=> NH4(+) + 9H-xanthine  (intracellular)
   Genes: NAEGRDRAFT_78946

43. Xanthine:oxygen oxidoreductase, EC 1.17.3.2
   hydrogen peroxide + 7,9-dihydro-1H-purine-2,6,8(3H)-trione <=> 9H-xanthine + H2O + dioxygen  (intracellular)
   Genes: NAEGRDRAFT_62716

44. Hypoxanthine:oxygen oxidoreductase, EC 1.17.1.4, 1.17.3.2, 1.2.3.11
   H2O + hypoxanthine + dioxygen <=> 9H-xanthine + hydrogen peroxide  (intracellular)
   Genes: NAEGRDRAFT_62716

45. hypoxanthine:NAD+ oxidoreductase, EC 1.1.1.204, 1.17.1.4
   H2O + hypoxanthine + NAD(+) <=> H(+) + NADH(2-) + 9H-xanthine  (intracellular)
   Genes: NAEGRDRAFT_62716

46. xanthine:NAD+ oxidoreductase, EC 1.1.1.204, 1.17.1.4
   H(+) + NADH(2-) + 7,9-dihydro-1H-purine-2,6,8(3H)-trione <=> 9H-xanthine + H2O + NAD(+)  (intracellular)
   Genes: NAEGRDRAFT_62716

47. urate,NADH:oxygen oxidoreductase (5-hydroxyisourate forming), EC 1.14.13.113
   H(+) + NADH(2-) + dioxygen + 7,9-dihydro-1H-purine-2,6,8(3H)-trione <=> 5-hydroxyisouric acid + H2O + NAD(+)  (intracellular)
   Genes: NAEGRDRAFT_80401

48. Urate:oxygen oxidoreductase, EC 1.7.3.3
   H2O + dioxygen + 7,9-dihydro-1H-purine-2,6,8(3H)-trione <=> 5-hydroxyisouric acid + hydrogen peroxide  (intracellular)
   Genes: NAEGRDRAFT_80401

49. ATP:deoxyadenosine 5'-phosphotransferase, EC 2.7.1.74, 2.7.1.76
   H(+) + dAMP + ADP <=> ATP + 2'-deoxyadenosine  (intracellular)
   Genes: NAEGRDRAFT_34898

50. ATP:D-ribose-5-phosphate diphosphotransferase, EC 2.7.6.1
   H(+) + AMP + 5-phosphoribosyl diphosphate <=> ATP + D-ribose 5-phosphate  (intracellular)
   Genes: NAEGRDRAFT_60335

51. D-Ribose 1,5-phosphomutase, EC 5.4.2.2, 5.4.2.7
   alpha-D-ribose 1-phosphate(2-) <=> D-ribose 5-phosphate  (intracellular)
   Genes: NAEGRDRAFT_39110 or NAEGRDRAFT_82954

52. ATP:ADP phosphatransferase, EC 2.4.2.12, 2.7.4.6, 3.6.4.10
   ATP + ADP <=> ATP + ADP  (intracellular)
   Genes: NAEGRDRAFT_29950 or NAEGRDRAFT_33146 or NAEGRDRAFT_72250 or NAEGRDRAFT_78488

53. ATP:AMP phosphotransferase, EC 2.7.4.3
   AMP + ATP <=> 2 ADP  (intracellular)
   Genes: NAEGRDRAFT_58410 or NAEGRDRAFT_59279 or NAEGRDRAFT_81301

54. ATP:adenosine 5'-phosphotransferase, EC 2.7.1.20, 2.7.1.74
   H(+) + AMP + ADP <=> adenosine + ATP  (intracellular)
   Genes: NAEGRDRAFT_58850 or NAEGRDRAFT_34898

55. Adenosine 5'-monophosphate phosphohydrolase, EC 3.1.3.1, 3.1.3.2, 3.1.3.31, 3.1.3.5, 3.1.3.6, 3.6.1.11, 3.6.1.5, 3.6.1.9
   adenosine + phosphate <=> AMP + H2O  (intracellular)
   Genes: NAEGRDRAFT_34898 or NAEGRDRAFT_58850

56. ATP:IDP phosphotransferase, EC 2.7.4.6
   H(+) + ATP + IDP <=> ITP(3-) + ADP  (intracellular)
   Genes: NAEGRDRAFT_29950 or NAEGRDRAFT_33146 or NAEGRDRAFT_72250

57. Xanthosine 5'-phosphate phosphohydrolase, EC 3.1.3.5
   H2O + 5'-xanthylate(2-) <=> xanthosine + phosphate  (intracellular)
   Genes: NAEGRDRAFT_34898

58. guanosine 3'-diphosphate 5'-triphosphate 5'-phosphohydrolase, EC 3.6.1.11, 3.6.1.40
   2 H(+) + guanosine 3',5'-bis(diphosphate) + phosphate <=> H(+) + guanosine 3'-diphosphate 5'-triphosphate + H2O  (intracellular)
   Genes: NAEGRDRAFT_71532

59. 3'-phosphoadenylyl-sulfate sulfohydrolase, EC 2.8.2.-, 3.6.1.9, 3.6.2.2
   H2O + 3'-phosphoadenosine-5'-phosphosulfate <=> 2 H(+) + adenosine 3',5'-bisphosphate + sulfate  (intracellular)
   Genes: NAEGRDRAFT_31890 or NAEGRDRAFT_63323

60. ATP:dIDP phosphotransferase, EC 2.7.4.6
   dIDP + ATP <=> dITP + ADP  (intracellular)
   Genes: NAEGRDRAFT_29950 or NAEGRDRAFT_33146 or NAEGRDRAFT_72250

Genes: NAEGRDRAFT_78488, NAEGRDRAFT_29950, NAEGRDRAFT_33146, NAEGRDRAFT_72250, NAEGRDRAFT_60335, NAEGRDRAFT_39110, NAEGRDRAFT_82954, NAEGRDRAFT_31365, NAEGRDRAFT_56348, NAEGRDRAFT_58675, NAEGRDRAFT_62716, NAEGRDRAFT_51920, NAEGRDRAFT_29592, NAEGRDRAFT_78645, NAEGRDRAFT_80809, NAEGRDRAFT_50382, NAEGRDRAFT_29098, NAEGRDRAFT_29241, NAEGRDRAFT_29266, NAEGRDRAFT_29724, NAEGRDRAFT_33993, NAEGRDRAFT_35014, NAEGRDRAFT_51024, NAEGRDRAFT_52042, NAEGRDRAFT_55898, NAEGRDRAFT_59892, NAEGRDRAFT_60598, NAEGRDRAFT_61034, NAEGRDRAFT_61596, NAEGRDRAFT_61926, NAEGRDRAFT_64024, NAEGRDRAFT_66106, NAEGRDRAFT_69676, NAEGRDRAFT_71611, NAEGRDRAFT_72143, NAEGRDRAFT_74650, NAEGRDRAFT_77856, NAEGRDRAFT_79527, NAEGRDRAFT_80573, NAEGRDRAFT_88233, NAEGRDRAFT_44642, NAEGRDRAFT_59151, NAEGRDRAFT_61128, NAEGRDRAFT_63811, NAEGRDRAFT_70379, NAEGRDRAFT_71662, NAEGRDRAFT_73667, NAEGRDRAFT_80762, NAEGRDRAFT_81016, NAEGRDRAFT_58410, NAEGRDRAFT_59279, NAEGRDRAFT_81301, NAEGRDRAFT_37097, NAEGRDRAFT_473, NAEGRDRAFT_34898, NAEGRDRAFT_58850, NAEGRDRAFT_44236, NAEGRDRAFT_37886, NAEGRDRAFT_59240, NAEGRDRAFT_62042, NAEGRDRAFT_79292, NAEGRDRAFT_55119, NAEGRDRAFT_78946, NAEGRDRAFT_80401, NAEGRDRAFT_71532, NAEGRDRAFT_79752, NAEGRDRAFT_31890, NAEGRDRAFT_63323, NAEGRDRAFT_34772